Myo-inositol biosynthesis in Enterobius vermicularis

Class: Polyol metabolism. Proteins placed by automatic annotation (unreviewed entries).

Sub-pathway: myo-inositol from D-glucose 6-phosphate
Step 1 of 2: inositol-3-phosphate synthase (EC 5.5.1.4). Genes: EVEC_LOCUS5611 (A0A0N4V6V1)
  D-glucose 6-phosphate = 1D-myo-inositol 3-phosphate [RHEA:10716]
Step 2 of 2: inositol-phosphate phosphatase (EC 3.1.3.25); D-galactose 1-phosphate phosphatase (EC 3.1.3.94). Genes: EVEC_LOCUS1520 (A0A0N4UWF3)
  a myo-inositol phosphate + H2O = myo-inositol + phosphate [RHEA:24056]
  alpha-D-galactose 1-phosphate + H2O = D-galactose + phosphate [RHEA:29315]
